Organism: Halomonas nitroreducens. Proteins placed by automatic annotation (unreviewed entries).

Sub-pathway: 4-methyl-5-(2-phosphoethyl)-thiazole from 5-(2-hydroxyethyl)-4-methylthiazole
Step 1 of 1: hydroxyethylthiazole kinase (EC 2.7.1.50). Genes: thiM (EKG36_18210, A0A3S0HQ55)
  5-(2-hydroxyethyl)-4-methylthiazole + ATP = 4-methyl-5-(2-phosphooxyethyl)-thiazole + ADP + H(+) [RHEA:24212]

Sub-pathway: thiamine phosphate from 4-amino-2-methyl-5-diphosphomethylpyrimidine and 4-methyl-5-(2-phosphoethyl)-thiazole
Step 1 of 1: thiamine phosphate synthase (EC 2.5.1.3). Genes: thiE (EKG36_18215, A0A3S0K0Q6)
  4-methyl-5-(2-phosphooxyethyl)-thiazole + 4-amino-2-methyl-5-(diphosphooxymethyl)pyrimidine + H(+) = thiamine phosphate + diphosphate [RHEA:22328]
  2-(2-carboxy-4-methylthiazol-5-yl)ethyl phosphate + 4-amino-2-methyl-5-(diphosphooxymethyl)pyrimidine + 2 H(+) = thiamine phosphate + CO2 + diphosphate [RHEA:47848]
  2-[(2R,5Z)-2-carboxy-4-methylthiazol-5(2H)-ylidene]ethyl phosphate + 4-amino-2-methyl-5-(diphosphooxymethyl)pyrimidine + 2 H(+) = thiamine phosphate + CO2 + diphosphate [RHEA:47844]

Sub-pathway: thiamine diphosphate from thiamine phosphate
Step 1 of 1: thiamine-phosphate kinase (EC 2.7.4.16). Genes: thiL (EKG36_01685, A0A3S0HSX5)
  thiamine phosphate + ATP = thiamine diphosphate + ADP [RHEA:15913]

Not placed at a step:
Member: tRNA uracil 4-sulfurtransferase (EC 2.8.1.4). Genes: thiI (EKG36_02785, A0A431V8A8)
  [ThiI sulfur-carrier protein]-S-sulfanyl-L-cysteine + a uridine in tRNA + 2 reduced [2Fe-2S]-[ferredoxin] + ATP + H(+) = [ThiI sulfur-carrier protein]-L-cysteine + a 4-thiouridine in tRNA + 2 oxidized [2Fe-2S]-[ferredoxin] + AMP + diphosphate [RHEA:24176]
  [ThiS sulfur-carrier protein]-C-terminal Gly-Gly-AMP + S-sulfanyl-L-cysteinyl-[cysteine desulfurase] + AH2 = [ThiS sulfur-carrier protein]-C-terminal-Gly-aminoethanethioate + L-cysteinyl-[cysteine desulfurase] + A + AMP + 2 H(+) [RHEA:43340]
Member: phosphomethylpyrimidine synthase (EC 4.1.99.17). Genes: thiC (EKG36_15655, A0A431V095)
  5-amino-1-(5-phospho-beta-D-ribosyl)imidazole + S-adenosyl-L-methionine = 4-amino-2-methyl-5-(phosphooxymethyl)pyrimidine + CO + 5'-deoxyadenosine + formate + L-methionine + 3 H(+) [RHEA:24840]
Member: thiazole synthase (EC 2.8.1.10). Genes: thiG (EKG36_15625, A0A431V003), thiG (EKG36_05630, A0A431V6Q4)
  [ThiS sulfur-carrier protein]-C-terminal-Gly-aminoethanethioate + 2-iminoacetate + 1-deoxy-D-xylulose 5-phosphate = [ThiS sulfur-carrier protein]-C-terminal Gly-Gly + 2-[(2R,5Z)-2-carboxy-4-methylthiazol-5(2H)-ylidene]ethyl phosphate + 2 H2O + H(+) [RHEA:26297]
Member: aminopyrimidine aminohydrolase (EC 3.5.99.2). Genes: tenA (EKG36_15660, A0A3S0K1D9)
  4-amino-5-aminomethyl-2-methylpyrimidine + H2O = 4-amino-5-hydroxymethyl-2-methylpyrimidine + NH4(+) [RHEA:31799]
  thiamine + H2O = 5-(2-hydroxyethyl)-4-methylthiazole + 4-amino-5-hydroxymethyl-2-methylpyrimidine + H(+) [RHEA:17509]
Other members. Genes: EKG36_06075 (A0A3S0HRH2), thiO (EKG36_15550, A0A3S0JUJ4), thiO (EKG36_13735, A0A431V2H1), thiD (EKG36_05535, A0A431V5D8)

Pathway: thiamine diphosphate biosynthesis (cofactor biosynthesis) in Halomonas nitroreducens.
